# Glycosaminoglycan degradation - Amyelois transitella (navel orangeworm)
KEGG pathway atra00531
Organism: Amyelois transitella (navel orangeworm) (Eukaryotes > Animals > Insects > Lepidoptera)
Projected from a reference pathway through KEGG orthologs, so not all of it need apply to this organism.
Only part of this genome's gene assignments is listed here.
Class: Metabolism > Glycan biosynthesis and metabolism

Heparan sulfate degradation (module M00078, partly present)
1. Heparan sulfate <=> (GlcA)2 (GlcN)1 (GlcNAc)1 (LIdoA)1 (S)4. Heparan sulfate + H2O <=> Heparan sulfate + G13034 (R07811, EC 3.2.1.166). Catalysed by heparanase: Hepa (106134035).
2. (GlcA)2 (GlcN)1 (GlcNAc)1 (LIdoA)1 (S)4 => (GlcA)2 (GlcN)1 (GlcNAc)1 (LIdoA)1 (S)3. G13034 + H2O <=> G13035 + Sulfate (R07812, EC 3.1.6.13). Catalysed by iduronate 2-sulfatase: Ids (106134594).
3. (GlcA)2 (GlcN)1 (GlcNAc)1 (LIdoA)1 (S)3 => (GlcA)2 (GlcN)1 (GlcNAc)1 (S)3. Reaction R07813.
4. (GlcA)2 (GlcN)1 (GlcNAc)1 (S)3 => (GlcA)2 (GlcN)1 (GlcNAc)1 (S)2. G13036 + H2O <=> G13037 + Sulfate (R07814, EC 3.10.1.1). Catalysed by N-sulfoglucosamine sulfohydrolase: Sgsh (106133149).
5. (GlcA)2 (GlcN)1 (GlcNAc)1 (S)2 => (GlcA)2 (GlcNAc)2 (S)2. Acetyl-CoA + G13037 <=> CoA + G13038 (R07815, EC 2.3.1.78). Catalysed by heparan-alpha-glucosaminide N-acetyltransferase: 106138388.
6. (GlcA)2 (GlcNAc)2 (S)2 => (GlcA)2 (GlcNAc)1 (S)2. G13038 + H2O <=> G13039 + N-Acetyl-D-glucosamine (R07816, EC 3.2.1.50). Catalysed by alpha-N-acetylglucosaminidase: Naglu (106136638).
7. (GlcA)2 (GlcNAc)1 (S)2 => (GlcA)2 (GlcNAc)1 (S)1. Reaction R07817.
8. (GlcA)2 (GlcNAc)1 (S)1 => (GlcA)1 (GlcNAc)1 (S)1. G13040 + H2O <=> G09660 + D-Glucuronate (R07818, EC 3.2.1.31). Catalysed by beta-glucuronidase: 106137040.
9. (GlcA)1 (GlcNAc)1 (S)1 => (GlcA)1 (GlcNAc)1. G09660 + H2O <=> G02632 + Sulfate (R07819, EC 3.1.6.14). Catalysed by N-acetylglucosamine-6-sulfatase: 106134205.

Keratan sulfate degradation (module M00079, partly present)
1. Keratan sulfate => (Gal)2 (GlcNAc)2 (S)3. Reaction R07805.
2. (Gal)2 (GlcNAc)2 (S)3 => (Gal)2 (GlcNAc)2 (S)2. Reaction R07806.
3. (Gal)2 (GlcNAc)2 (S)2 => (Gal)1 (GlcNAc)2 (S)2. Reaction R07807.
4. (Gal)1 (GlcNAc)2 (S)2 => (Gal)1 (GlcNAc)2 (S)1. G13073 + H2O <=> G13074 + Sulfate (R07808, EC 3.1.6.14). Catalysed by N-acetylglucosamine-6-sulfatase: 106134205.
5. (Gal)1 (GlcNAc)2 (S)1 => (Gal)1 (GlcNAc)1 (S)1. G13074 + H2O <=> G01391 + N-Acetyl-D-glucosamine (R07809, EC 3.2.1.52). Catalysed by hexosaminidase: Hexo2 (106135146).
- Alternative to steps 4-5: (Gal)1 (GlcNAc)2 (S)2 => (Gal)1 (GlcNAc)1 (S)1. G13073 + H2O <=> G01391 + N-Acetyl-D-glucosamine 6-sulfate (R07810, EC 3.2.1.52). Catalysed by hexosaminidase: Hexo2.

Further reactions
- (GalNAc)2 (GlcA)1 (LIdoA)1 (S)3 => (GalNAc)2 (GlcA)1 (LIdoA)1 (S)2. G13041 + H2O <=> G13042 + Sulfate (R07821, EC 3.1.6.13). Catalysed by iduronate 2-sulfatase: Ids.
- (GalNAc)2 (GlcA)1 (S)1 => DWA-2. G13043 + H2O <=> DWA-2 + N-Acetylgalactosamine (R07824, EC 3.2.1.35). Catalysed by hyaluronoglucosaminidase: 106138226.
- (GalNAc)2 (GlcA)1 (S)2 => DWA-2. G12336 + H2O <=> DWA-2 + N-Acetylgalactosamine 4-sulfate (R07825, EC 3.2.1.35). Catalysed by hyaluronoglucosaminidase: 106138226.
- Hyaluronic acid => (GlcA)2 (GlcNAc)2. Hyaluronic acid + H2O <=> Hyaluronic acid + G00526 (R10905, EC 3.2.1.35). Catalysed by hyaluronoglucosaminidase: 106138226.
- (GlcA)2 (GlcNAc)2 => (GlcA)1 (GlcNAc)2. G00526 + H2O <=> G00711 + D-Glucuronate (R10830, EC 3.2.1.31). Catalysed by beta-glucuronidase: 106137040.
